Pathway: Peptidoglycan biosynthesis - Ligilactobacillus faecis
KEGG pathway lfd00550
Organism: Ligilactobacillus faecis (Prokaryotes > Bacteria > Bacilli > Ligilactobacillus)
The steps and any description are KEGG's general ones. This genome's genes are matched to them by orthology.
Class: Metabolism > Glycan biosynthesis and metabolism

Reactions
- UDP-N-acetyl-alpha-D-glucosamine => UDP-N-acetyl-3-(1-carboxyvinyl)-D-glucosamine. Phosphoenolpyruvate + UDP-N-acetyl-alpha-D-glucosamine <=> UDP-N-acetyl-3-(1-carboxyvinyl)-D-glucosamine + Orthophosphate (R00660, EC 2.5.1.7). Catalysed by UDP-N-acetylglucosamine 1-carboxyvinyltransferase: QFX10_06730, murA (QFX10_10745).
- UDP-N-acetyl-3-(1-carboxyvinyl)-D-glucosamine => UDP-N-acetylmuramate. UDP-N-acetylmuramate + NAD+ <=> UDP-N-acetyl-3-(1-carboxyvinyl)-D-glucosamine + NADH + H+ (R03191, EC 1.3.1.98). Catalysed by UDP-N-acetylmuramate dehydrogenase: murB (QFX10_00985).
- UDP-N-acetylmuramate => UDP-N-acetylmuramoyl-L-alanine. ATP + UDP-N-acetylmuramate + L-Alanine <=> ADP + Orthophosphate + UDP-N-acetylmuramoyl-L-alanine (R03193, EC 6.3.2.8). Catalysed by UDP-N-acetylmuramate--alanine ligase: murC (QFX10_09820).
- UDP-N-acetylmuramoyl-L-alanine => UDP-N-acetylmuramoyl-L-alanyl-D-glutamate. ATP + UDP-N-acetylmuramoyl-L-alanine + D-Glutamate <=> ADP + Orthophosphate + UDP-N-acetylmuramoyl-L-alanyl-D-glutamate (R02783, EC 6.3.2.9). Catalysed by UDP-N-acetylmuramoylalanine--D-glutamate ligase: murD (QFX10_10455).
- UDP-N-acetylmuramoyl-L-alanyl-gamma-D-glutamyl-L-lysine + D-Alanyl-D-alanine => UDPMurNAc(oyl-L-Ala-D-gamma-Glu-L-Lys-D-Ala-D-Ala). ATP + UDP-N-acetylmuramoyl-L-alanyl-gamma-D-glutamyl-L-lysine + D-Alanyl-D-alanine <=> ADP + Orthophosphate + UDPMurNAc(oyl-L-Ala-D-gamma-Glu-L-Lys-D-Ala-D-Ala) (R04573, EC 6.3.2.10). Catalysed by UDP-N-acetylmuramoyl-tripeptide--D-alanyl-D-alanine ligase: murF (QFX10_06315).
- UDPMurNAc(oyl-L-Ala-D-gamma-Glu-L-Lys-D-Ala-D-Ala) + di-trans,poly-cis-Undecaprenyl phosphate => MurAc(oyl-L-Ala-D-gamma-Glu-L-Lys-D-Ala-D-Ala)-diphospho-undecaprenol. UDPMurNAc(oyl-L-Ala-D-gamma-Glu-L-Lys-D-Ala-D-Ala) + di-trans,poly-cis-Undecaprenyl phosphate <=> UMP + MurAc(oyl-L-Ala-D-gamma-Glu-L-Lys-D-Ala-D-Ala)-diphospho-undecaprenol (R05629, EC 2.7.8.13). Catalysed by phospho-N-acetylmuramoyl-pentapeptide-transferase: mraY (QFX10_10460).
- MurAc(oyl-L-Ala-D-gamma-Glu-L-Lys-D-Ala-D-Ala)-diphospho-undecaprenol => Undecaprenyl-diphospho-N-acetylmuramoyl-(N-acetylglucosamine)-L-alanyl-gamma-D-glutamyl-L-lysyl-D-alanyl-D-alanine. MurAc(oyl-L-Ala-D-gamma-Glu-L-Lys-D-Ala-D-Ala)-diphospho-undecaprenol + UDP-N-acetyl-alpha-D-glucosamine <=> Undecaprenyl-diphospho-N-acetylmuramoyl-(N-acetylglucosamine)-L-alanyl-gamma-D-glutamyl-L-lysyl-D-alanyl-D-alanine + UDP (R05662, EC 2.4.1.227). Catalysed by UDP-N-acetylglucosamine--N-acetylmuramyl-(pentapeptide) pyrophosphoryl-undecaprenol N-acetylglucosamine transferase: murG (QFX10_10450).
- Undecaprenyl-diphospho-N-acetylmuramoyl-(N-acetylglucosamine)-L-alanyl-gamma-D-glutamyl-L-lysyl-D-alanyl-D-alanine => Undecaprenyl-diphospho-N-acetylmuramoyl-(N-acetylglucosamine)-L-alanyl-D-isoglutaminyl-L-lysyl-D-alanyl-D-alanine. ATP + Undecaprenyl-diphospho-N-acetylmuramoyl-(N-acetylglucosamine)-L-alanyl-gamma-D-glutamyl-L-lysyl-D-alanyl-D-alanine + Ammonia <=> ADP + Orthophosphate + Undecaprenyl-diphospho-N-acetylmuramoyl-(N-acetylglucosamine)-L-alanyl-D-isoglutaminyl-L-lysyl-D-alanyl-D-alanine (R05030, EC 6.3.5.13). Catalysed by lipid II isoglutaminyl synthase (glutamine-hydrolysing): QFX10_10825; lipid II isoglutaminyl synthase (glutamine-hydrolysing): QFX10_10820.
- UDP-N-acetylmuramoyl-L-alanyl-D-glutamate => UDP-N-acetylmuramoyl-L-alanyl-gamma-D-glutamyl-meso-2,6-diaminopimelate. ATP + UDP-N-acetylmuramoyl-L-alanyl-D-glutamate + meso-2,6-Diaminoheptanedioate <=> ADP + Orthophosphate + UDP-N-acetylmuramoyl-L-alanyl-gamma-D-glutamyl-meso-2,6-diaminopimelate (R02788, EC 6.3.2.13). Catalysed by UDP-N-acetylmuramoyl-L-alanyl-D-glutamate--2,6-diaminopimelate ligase: QFX10_03560.
- UDP-N-acetylmuramoyl-L-alanyl-gamma-D-glutamyl-meso-2,6-diaminopimelate + D-Alanyl-D-alanine => UDP-N-acetylmuramoyl-L-alanyl-D-glutamyl-6-carboxy-L-lysyl-D-alanyl-D-alanine. ATP + UDP-N-acetylmuramoyl-L-alanyl-gamma-D-glutamyl-meso-2,6-diaminopimelate + D-Alanyl-D-alanine <=> ADP + Orthophosphate + UDP-N-acetylmuramoyl-L-alanyl-D-glutamyl-6-carboxy-L-lysyl-D-alanyl-D-alanine (R04617, EC 6.3.2.10). Catalysed by UDP-N-acetylmuramoyl-tripeptide--D-alanyl-D-alanine ligase: murF.
- UDP-N-acetylmuramoyl-L-alanyl-D-glutamyl-6-carboxy-L-lysyl-D-alanyl-D-alanine + di-trans,poly-cis-Undecaprenyl phosphate => Undecaprenyl-diphospho-N-acetylmuramoyl-L-alanyl-D-glutamyl-meso-2,6-diaminopimeloyl-D-alanyl-D-alanine. UDP-N-acetylmuramoyl-L-alanyl-D-glutamyl-6-carboxy-L-lysyl-D-alanyl-D-alanine + di-trans,poly-cis-Undecaprenyl phosphate <=> UMP + Undecaprenyl-diphospho-N-acetylmuramoyl-L-alanyl-D-glutamyl-meso-2,6-diaminopimeloyl-D-alanyl-D-alanine (R05630, EC 2.7.8.13). Catalysed by phospho-N-acetylmuramoyl-pentapeptide-transferase: mraY.
- Undecaprenyl-diphospho-N-acetylmuramoyl-L-alanyl-D-glutamyl-meso-2,6-diaminopimeloyl-D-alanyl-D-alanine => Undecaprenyl-diphospho-N-acetylmuramoyl-(N-acetylglucosamine)-L-alanyl-D-glutamyl-meso-2,6-diaminopimeloyl-D-alanyl-D-alanine. Undecaprenyl-diphospho-N-acetylmuramoyl-L-alanyl-D-glutamyl-meso-2,6-diaminopimeloyl-D-alanyl-D-alanine + UDP-N-acetyl-alpha-D-glucosamine <=> Undecaprenyl-diphospho-N-acetylmuramoyl-(N-acetylglucosamine)-L-alanyl-D-glutamyl-meso-2,6-diaminopimeloyl-D-alanyl-D-alanine + UDP (R05032, EC 2.4.1.227). Catalysed by UDP-N-acetylglucosamine--N-acetylmuramyl-(pentapeptide) pyrophosphoryl-undecaprenol N-acetylglucosamine transferase: murG.
- UDP-N-acetyl-3-(1-carboxyvinyl)-D-glucosamine => UDP-N-acetylmuramate. UDP-N-acetylmuramate + NADP+ <=> UDP-N-acetyl-3-(1-carboxyvinyl)-D-glucosamine + NADPH + H+ (R03192, EC 1.3.1.98). Catalysed by UDP-N-acetylmuramate dehydrogenase: murB.
- D-Alanine <=> D-Alanyl-D-alanine. ATP + 2 D-Alanine <=> ADP + Orthophosphate + D-Alanyl-D-alanine (R01150, EC 6.3.2.4). Catalysed by D-alanine-D-alanine ligase: QFX10_10665.
- di-trans,poly-cis-Undecaprenol => di-trans,poly-cis-Undecaprenyl phosphate. ATP + di-trans,poly-cis-Undecaprenol <=> ADP + di-trans,poly-cis-Undecaprenyl phosphate (R05626, EC 2.7.1.66). Catalysed by undecaprenol kinase: QFX10_10005.
- trans,trans-Farnesyl diphosphate => di-trans,poly-cis-Undecaprenyl diphosphate. trans,trans-Farnesyl diphosphate + 8 Isopentenyl diphosphate <=> di-trans,poly-cis-Undecaprenyl diphosphate + 8 Diphosphate (R06447, EC 2.5.1.31). Catalysed by undecaprenyl diphosphate synthase: QFX10_08680.
- di-trans,poly-cis-Undecaprenyl diphosphate => di-trans,poly-cis-Undecaprenyl phosphate. di-trans,poly-cis-Undecaprenyl diphosphate + H2O <=> di-trans,poly-cis-Undecaprenyl phosphate + Orthophosphate (R05627, EC 3.6.1.27). Catalysed by undecaprenyl-diphosphatase: QFX10_06220.

Other genes on the map
- QFX10_08005: PBP1A family penicillin-binding protein [K05366; EC 2.4.99.28, 3.4.16.4]
- QFX10_09915: PBP1A family penicillin-binding protein [K12555; EC 2.4.99.28, 3.4.16.4]
- QFX10_10310: FtsW/RodA/SpoVE family cell cycle protein [K03588; EC 2.4.99.28]
- QFX10_10725: FtsW/RodA/SpoVE family cell cycle protein [K05837; EC 2.4.99.28]
- QFX10_10465: penicillin-binding transpeptidase domain-containing protein [K08724]
- QFX10_09475: penicillin-binding protein 2 [K21465]
- QFX10_02690: serine hydrolase [K07258; EC 3.4.16.4]
